Organism: Trifolium pratense
Source: MapMan bin assignment (PLAZA 5.0)

Genes assigned to this bin (1):
- TPR.G39916

MapMan bin: Cell cycle organisation > DNA replication > telomere replication > telomere integrity maintenance complex > component TEN1
Identifier: 13.2.5.2.2
Parent bin: Cell cycle organisation > DNA replication > telomere replication > telomere integrity maintenance complex
